Organism: Betta splendens. Proteins placed by automatic annotation (unreviewed entries).

Sub-pathway: (R)-mevalonate from acetyl-CoA
Step 2 of 3: hydroxymethylglutaryl-CoA synthase (EC 2.3.3.10). Genes: hmgcs1 (A0A6P7P5V7)
  acetoacetyl-CoA + acetyl-CoA + H2O = (3S)-3-hydroxy-3-methylglutaryl-CoA + CoA + H(+) [RHEA:10188]
Step 3 of 3: hydroxymethylglutaryl-CoA reductase (NADPH) (EC 1.1.1.34). Genes: LOC114866612 (A0A6P7NWX9), LOC114845428 (A0A8M1H7A3)
  (R)-mevalonate + 2 NADP(+) + CoA = (3S)-3-hydroxy-3-methylglutaryl-CoA + 2 NADPH + 2 H(+) [RHEA:15989]

Pathway: (R)-mevalonate biosynthesis (metabolic intermediate biosynthesis) in Betta splendens.
